CTP biosynthesis via de novo pathway in Schaalia dentiphila ATCC 17982

Class: Pyrimidine metabolism. Proteins placed by automatic annotation (unreviewed entries).

Sub-pathway: UDP from UMP (UMPK route)
Step 1 of 1: UMP kinase (EC 2.7.4.22). Genes: pyrH (ACTODO_01677, A7BDD6)
  UMP + ATP = UDP + ADP [RHEA:24400]
